# Protein export - Acidilobus sp. 7A
KEGG pathway acia03060
Organism: Acidilobus sp. 7A (Prokaryotes > Archaea > Thermoproteota > Acidilobus)
Projected from a reference pathway through KEGG orthologs, so not all of it need apply to this organism.
Class: Genetic Information Processing > Folding, sorting and degradation

The protein export is the active transport of proteins from the cytoplasm to the exterior of the cell, or to the periplasmic compartment in Gram-negative bacteria. The sec dependent pathway is the general protein export system that transports newly synthesized proteins into or across the cell membrane. The translocation channel is formed from a conserved trimeric membrane protein complex, called the Sec61/SecY complex. The twin-arginine translocation (Tat) pathway is another protein transport system that transports folded proteins in bacteria, archaea, and chloroplasts. Many Tat systems comprise three functionally different membrane proteins, TatA, TatB, and TatC, but TatA and TatE seem to have overlapping functions, with TatA having by far the more important role.

## Genes
  SE86_01825: preprotein translocase subunit SecY [K03076]
  SE86_03835: signal recognition particle [K03106; EC 3.6.5.4]
  SE86_06710: signal recognition particle [K03110]
  SE86_05020: preprotein translocase subunit SecE [K07342]
  SE86_01300: hypothetical protein [K03105]
